# Fructose and mannose metabolism - Martelella endophytica
KEGG pathway mey00051
Organism: Martelella endophytica (Prokaryotes > Bacteria > Alphaproteobacteria > Martelella)
Projected from a reference pathway through KEGG orthologs, so not all of it need apply to this organism.
Class: Metabolism > Carbohydrate metabolism

GDP-Man biosynthesis, Man => GDP-Man (module M01015, partly present)
Step 1: D-Mannose => D-Mannose 6-phosphate. Reaction R01326. No gene is listed for this step.
Step 2: D-Mannose 6-phosphate <=> D-Mannose 1-phosphate (R01818, EC 5.4.2.8). Catalysed by phosphomannomutase: TM49_05665.
Step 3: D-Mannose 1-phosphate => GDP-mannose. GTP + D-Mannose 1-phosphate <=> Diphosphate + GDP-mannose (R00885, EC 2.7.7.13). Catalysed by mannose-1-phosphate guanylyltransferase: cpsB (TM49_05670).

Further reactions
* D-Fructose => D-Fructose 6-phosphate. ATP + D-Fructose <=> ADP + D-Fructose 6-phosphate (R00760, EC 2.7.1.4). Catalysed by fructokinase: TM49_05955.
* D-Fructose 6-phosphate <=> D-Fructose 1,6-bisphosphate. Diphosphate + D-Fructose 6-phosphate <=> Orthophosphate + D-Fructose 1,6-bisphosphate (R00764, EC 2.7.1.90). Catalysed by diphosphate-dependent phosphofructokinase: TM49_13360.
* D-Fructose 1,6-bisphosphate <=> D-Glyceraldehyde 3-phosphate. D-Fructose 1,6-bisphosphate <=> Glycerone phosphate + D-Glyceraldehyde 3-phosphate (R01068, EC 4.1.2.13). Catalysed by fructose-bisphosphate aldolase, class II: TM49_11255.
* D-Glyceraldehyde 3-phosphate <=> Glycerone phosphate (R01015, EC 5.3.1.1). Catalysed by triosephosphate isomerase (TIM): TM49_14180.
* D-Fructose 1-phosphate <=> Glycerone phosphate + D-Glyceraldehyde (R02568, EC 4.1.2.13). Catalysed by fructose-bisphosphate aldolase, class II: TM49_11255.
* D-Mannose => D-Mannose 6-phosphate. Protein N(pi)-phospho-L-histidine + D-Mannose <=> Protein histidine + D-Mannose 6-phosphate (R02630, EC 2.7.1.191). Catalysed by mannose PTS system EIIA component: TM49_06175.
* (Alginate)n <=> Oligouronide with 4-deoxy-alpha-L-erythro-hex-4-enopyranuronosyl group (R03706, EC 4.2.2.3). Catalysed by poly(beta-D-mannuronate) lyase: TM49_12725.
* 2-(alpha-D-Mannosyl)-3-phosphoglycerate => 2-O-(alpha-D-Mannosyl)-D-glycerate. 2-(alpha-D-Mannosyl)-3-phosphoglycerate + H2O <=> 2-O-(alpha-D-Mannosyl)-D-glycerate + Orthophosphate (R05790, EC 3.1.3.70). Catalysed by mannosyl-3-phosphoglycerate phosphatase: TM49_19100.
* L-Rhamnose <=> L-Rhamnulose (R02437, EC 5.3.1.14). Catalysed by L-rhamnose isomerase / sugar isomerase: TM49_07015.
* 2,4-Diketo-3-deoxy-L-fuconate => (S)-Lactate. 2,4-Diketo-3-deoxy-L-fuconate + H2O <=> (S)-Lactate + Pyruvate (R10691, EC 3.7.1.26). Catalysed by 2,4-didehydro-3-deoxy-L-rhamnonate hydrolase: TM49_02455.
* alpha-D-Glucose <=> D-Fructose (R00878, EC 5.3.1.5). Catalysed by xylose isomerase: TM49_05460.
* L-Fuconate => 2-Dehydro-3-deoxy-L-fuconate. L-Fuconate <=> 2-Dehydro-3-deoxy-L-fuconate + H2O (R03688, EC 4.2.1.68). Catalysed by L-fuconate dehydratase: TM49_02460.
* 2-Dehydro-3-deoxy-L-fuconate => 2,4-Diketo-3-deoxy-L-fuconate. 2-Dehydro-3-deoxy-L-fuconate + NAD+ <=> 2,4-Diketo-3-deoxy-L-fuconate + NADH + H+ (R10690, EC 1.1.1.434). Catalysed by 2-dehydro-3-deoxy-L-fuconate 4-dehydrogenase: TM49_02465.
* Mannitol <=> D-Fructose. Mannitol + NAD+ <=> D-Fructose + NADH + H+ (R00868, EC 1.1.1.67). Catalysed by mannitol 2-dehydrogenase: TM49_05385.

Other genes on the map
* TM49_03365: hypothetical protein [K29028; EC 5.1.3.29]
